Ribosome - Lignipirellula cremea
KEGG pathway lcre03010
Organism: Lignipirellula cremea (Prokaryotes > Bacteria > Planctomycetota > Lignipirellula)
Derived from the reference map by orthology, which does not show that the pathway is active here.
Class: Genetic Information Processing > Translation

## Genes
  Pla8534_07590: 16S ribosomal RNA [K01977]
  Pla8534_08400: 23S ribosomal RNA [K01980]
  Pla8534_08390: 5S ribosomal RNA [K01985]
  rpsA_1 (Pla8534_08880): 30S ribosomal protein S1 [K02945]
  Pla8534_31060: hypothetical protein [K02945]
  rpsB (Pla8534_10130): 30S ribosomal protein S2 [K02967]
  rpsC (Pla8534_09820): 30S ribosomal protein S3 [K02982]
  rpsD (Pla8534_12780): 30S ribosomal protein S4 [K02986]
  rpsE (Pla8534_09720): 30S ribosomal protein S5 [K02988]
  rpsF (Pla8534_05100): 30S ribosomal protein S6 [K02990]
  rpsG (Pla8534_63750): 30S ribosomal protein S7 [K02992]
  rpsH (Pla8534_09750): 30S ribosomal protein S8 [K02994]
  rpsI (Pla8534_15920): 30S ribosomal protein S9 [K02996]
  rpsJ (Pla8534_09890): 30S ribosomal protein S10 [K02946]
  rpsK (Pla8534_13270): 30S ribosomal protein S11 [K02948]
  rpsL (Pla8534_63760): 30S ribosomal protein S12 [K02950]
  rpsM (Pla8534_13290): 30S ribosomal protein S13 [K02952]
  rpsO (Pla8534_12100): 30S ribosomal protein S15 [K02956]
  rpsP (Pla8534_58090): 30S ribosomal protein S16 [K02959]
  rpsQ (Pla8534_09790): 30S ribosomal protein S17 [K02961]
  rpsR (Pla8534_51710): 30S ribosomal protein S18 [K02963]
  rpsS (Pla8534_09840): 30S ribosomal protein S19 [K02965]
  rpsT (Pla8534_34280): 30S ribosomal protein S20 [K02968]
  rpsU (Pla8534_10120): 30S ribosomal protein S21 [K02970]
  rplA (Pla8534_61690): 50S ribosomal protein L1 [K02863]
  rplB (Pla8534_09850): 50S ribosomal protein L2 [K02886]
  rplC (Pla8534_09880): 50S ribosomal protein L3 [K02906]
  rplD (Pla8534_09870): 50S ribosomal protein L4 [K02926]
  rplE (Pla8534_09760): 50S ribosomal protein L5 [K02931]
  rplF (Pla8534_09740): 50S ribosomal protein L6 [K02933]
  rplI (Pla8534_05120): 50S ribosomal protein L9 [K02939]
  rplJ (Pla8534_61680): 50S ribosomal protein L10 [K02864]
  rplK (Pla8534_61700): 50S ribosomal protein L11 [K02867]
  rplL (Pla8534_61670): 50S ribosomal protein L7/L12 [K02935]
  rplM (Pla8534_15910): 50S ribosomal protein L13 [K02871]
  rplN (Pla8534_09780): 50S ribosomal protein L14 [K02874]
  rplO (Pla8534_09710): 50S ribosomal protein L15 [K02876]
  rplP (Pla8534_09810): 50S ribosomal protein L16 [K02878]
  rplQ (Pla8534_13250): 50S ribosomal protein L17 [K02879]
  rplR (Pla8534_09730): 50S ribosomal protein L18 [K02881]
  rplS (Pla8534_58110): 50S ribosomal protein L19 [K02884]
  rplT (Pla8534_19540): 50S ribosomal protein L20 [K02887]
  rplU (Pla8534_30840): 50S ribosomal protein L21 [K02888]
  rplV (Pla8534_09830): 50S ribosomal protein L22 [K02890]
  rplW (Pla8534_09860): 50S ribosomal protein L23 [K02892]
  rplX (Pla8534_09770): 50S ribosomal protein L24 [K02895]
  rplY (Pla8534_05080): 50S ribosomal protein L25 [K02897]
  rpmA (Pla8534_15950): 50S ribosomal protein L27 [K02899]
  rpmB (Pla8534_63090): 50S ribosomal protein L28 [K02902]
  rpmC (Pla8534_09800): 50S ribosomal protein L29 [K02904]
  rpmE (Pla8534_33330): 50S ribosomal protein L31 [K02909]
  rpmF (Pla8534_07570): 50S ribosomal protein L32 [K02911]
  rpmG2 (Pla8534_57200): 50S ribosomal protein L33 2 [K02913]
  rpmI (Pla8534_19550): 50S ribosomal protein L35 [K02916]
